A KEGG organism pathway
Organism: Thiomicrospira sp. S5 (Prokaryotes > Bacteria > other Gammaproteobacteria > Thiomicrospira)
Projected from a reference pathway through KEGG orthologs, so not all of it need apply to this organism.

## Reaction sequence 1
1) L-Glutamate => N-Acetyl-L-glutamate. Acetyl-CoA + L-Glutamate <=> CoA + N-Acetyl-L-glutamate (R00259, EC 2.3.1.1). Catalysed by glutamate N-acetyltransferase / amino-acid N-acetyltransferase: argJ (AYJ59_10205); amino-acid N-acetyltransferase: AYJ59_10165.
2) N-Acetyl-L-glutamate => N-Acetyl-L-glutamate 5-phosphate. ATP + N-Acetyl-L-glutamate <=> ADP + N-Acetyl-L-glutamate 5-phosphate (R02649, EC 2.7.2.8). Catalysed by acetylglutamate kinase: AYJ59_02660, AYJ59_03630.
3) N-Acetyl-L-glutamate 5-phosphate => N-Acetyl-L-glutamate 5-semialdehyde. N-Acetyl-L-glutamate 5-semialdehyde + Orthophosphate + NADP+ <=> N-Acetyl-L-glutamate 5-phosphate + NADPH + H+ (R03443, EC 1.2.1.38). Catalysed by N-acetyl-gamma-glutamyl-phosphate reductase: AYJ59_11470.
4) N-Acetyl-L-glutamate 5-semialdehyde => N-Acetylornithine. N-Acetylornithine + 2-Oxoglutarate <=> N-Acetyl-L-glutamate 5-semialdehyde + L-Glutamate (R02283, EC 2.6.1.11). Catalysed by acetylornithine/N-succinyldiaminopimelate aminotransferase: AYJ59_10520.
5) N-Acetylornithine <=> L-Ornithine. N-Acetylornithine + L-Glutamate <=> L-Ornithine + N-Acetyl-L-glutamate (R02282, EC 2.3.1.35). Catalysed by glutamate N-acetyltransferase / amino-acid N-acetyltransferase: argJ.

## Reaction sequence 2
1) Carbamoyl phosphate + L-Ornithine => L-Citrulline. Carbamoyl phosphate + L-Ornithine <=> Orthophosphate + L-Citrulline (R01398, EC 2.1.3.3). Catalysed by ornithine carbamoyltransferase: AYJ59_10525.
2) L-Citrulline + L-Aspartate => N-(L-Arginino)succinate. ATP + L-Citrulline + L-Aspartate <=> AMP + Diphosphate + N-(L-Arginino)succinate (R01954, EC 6.3.4.5). Catalysed by argininosuccinate synthase: AYJ59_08770.
3) N-(L-Arginino)succinate => L-Arginine + Fumarate. N-(L-Arginino)succinate <=> Fumarate + L-Arginine (R01086, EC 4.3.2.1). Catalysed by argininosuccinate lyase: AYJ59_12850.

## Reaction sequence 3 (genes listed for only part of it)
1) Ammonia => L-Glutamine. ATP + L-Glutamate + Ammonia <=> ADP + Orthophosphate + L-Glutamine (R00253, EC 6.3.1.2). Catalysed by glutamine synthetase: AYJ59_02885, AYJ59_03235, AYJ59_03855, AYJ59_04205, glnA (AYJ59_10505).
2) L-Glutamine => Carbamoyl phosphate. 2 ATP + L-Glutamine + HCO3- + H2O <=> 2 ADP + Orthophosphate + L-Glutamate + Carbamoyl phosphate (R00575, EC 6.3.5.5). Catalysed by carbamoyl-phosphate synthase large subunit: carB (AYJ59_08940); carbamoyl-phosphate synthase small subunit: AYJ59_08945.
3) Carbamoyl phosphate => L-Citrulline. Reaction R01398 (AYJ59_10525), as in step 1 of reaction sequence 2.
4) L-Citrulline => N-(L-Arginino)succinate. Reaction R01954 (AYJ59_08770), as in step 2 of reaction sequence 2.
5) N-(L-Arginino)succinate => L-Arginine. Reaction R01086 (AYJ59_12850), as in step 3 of reaction sequence 2.
6) L-Arginine => CO2 + Ammonia. Reaction R13308. No gene is listed for this step.

## Further reactions
  L-Glutamine => Ammonia. L-Glutamine + H2O <=> L-Glutamate + Ammonia (R00256, EC 6.3.5.5). Catalysed by carbamoyl-phosphate synthase large subunit: carB; carbamoyl-phosphate synthase small subunit: AYJ59_08945.
  Urea <=> Urea-1-carboxylate. ATP + Urea + HCO3- <=> ADP + Orthophosphate + Urea-1-carboxylate (R00774, EC 6.3.4.6). Catalysed by urea/guanidine carboxylase: AYJ59_03330, AYJ59_04300.
  Urea-1-carboxylate => CO2. Urea-1-carboxylate + H2O <=> 2 CO2 + 2 Ammonia (R00005, EC 3.5.1.54). Catalysed by allophanate hydrolase: AYJ59_03325, AYJ59_04295.
  2-Oxoglutarate => L-Glutamate. L-Aspartate + 2-Oxoglutarate <=> Oxaloacetate + L-Glutamate (R00355, EC 2.6.1.1). Catalysed by aspartate aminotransferase: AYJ59_04525.

## Compounds on the reference map, across all species
CO2; Ammonia; L-Glutamate; 2-Oxoglutarate; L-Aspartate; L-Arginine; L-Glutamine; L-Ornithine; Urea; Fumarate; Carbamoyl phosphate; HCO3-; L-Citrulline; N-Acetylornithine; N-Acetyl-L-glutamate; Urea-1-carboxylate; N-Acetyl-L-glutamate 5-semialdehyde; N-(L-Arginino)succinate; N-Acetyl-L-glutamate 5-phosphate; N-Acetyl-L-citrulline; LysW-L-glutamate; LysW-L-glutamyl 5-phosphate; LysW-L-glutamate 5-semialdehyde; LysW-L-ornithine

This pathway is Arginine biosynthesis - Thiomicrospira sp. S5.
KEGG pathway thio00220
Class: Metabolism > Amino acid metabolism

## Modules complete in this genome
  Ornithine biosynthesis, glutamate => ornithine (M00028)
  Arginine biosynthesis, ornithine => arginine (M00844)

## Related pathways
  Citrate cycle (TCA cycle); Pyrimidine metabolism; Alanine, aspartate and glutamate metabolism; Arginine and proline metabolism; D-Amino acid metabolism; Nitrogen metabolism
